Phenylalanine, tyrosine and tryptophan biosynthesis - Mycobacterium tuberculosis H37Rv
KEGG pathway mtu00400
Organism: Mycobacterium tuberculosis H37Rv (Prokaryotes > Bacteria > Actinomycetota > Mycobacterium)
Derived from the reference map by orthology, which does not show that the pathway is active here.
Class: Metabolism > Amino acid metabolism

Shikimate pathway, phosphoenolpyruvate + erythrose-4P => chorismate (module M00022, partly present)
(1) Phosphoenolpyruvate + D-Erythrose 4-phosphate => 2-Dehydro-3-deoxy-D-arabino-heptonate 7-phosphate. Phosphoenolpyruvate + D-Erythrose 4-phosphate + H2O <=> 2-Dehydro-3-deoxy-D-arabino-heptonate 7-phosphate + Orthophosphate (R01826, EC 2.5.1.54). Catalysed by 3-deoxy-7-phosphoheptulonate synthase: aroG (Rv2178c).
(2) 2-Dehydro-3-deoxy-D-arabino-heptonate 7-phosphate => 3-Dehydroquinate. 2-Dehydro-3-deoxy-D-arabino-heptonate 7-phosphate <=> 3-Dehydroquinate + Orthophosphate (R03083, EC 4.2.3.4). Catalysed by 3-dehydroquinate synthase: aroB (Rv2538c).
(3) 3-Dehydroquinate <=> 3-Dehydroshikimate. 3-Dehydroquinate <=> 3-Dehydroshikimate + H2O (R03084, EC 4.2.1.10). Catalysed by 3-dehydroquinate dehydratase II: aroD (Rv2537c).
(4) 3-Dehydroshikimate <=> Shikimate. Reaction R02413. No gene is listed for this step.
(5) Shikimate => Shikimate 3-phosphate. ATP + Shikimate <=> ADP + Shikimate 3-phosphate (R02412, EC 2.7.1.71). Catalysed by shikimate kinase: aroK (Rv2539c).
(6) Shikimate 3-phosphate <=> 5-O-(1-Carboxyvinyl)-3-phosphoshikimate. Phosphoenolpyruvate + Shikimate 3-phosphate <=> Orthophosphate + 5-O-(1-Carboxyvinyl)-3-phosphoshikimate (R03460, EC 2.5.1.19). Catalysed by 3-phosphoshikimate 1-carboxyvinyltransferase: aroA (Rv3227).
(7) 5-O-(1-Carboxyvinyl)-3-phosphoshikimate => Chorismate. 5-O-(1-Carboxyvinyl)-3-phosphoshikimate <=> Chorismate + Orthophosphate (R01714, EC 4.2.3.5). Catalysed by chorismate synthase: aroF (Rv2540c).

Tryptophan biosynthesis, chorismate => tryptophan (module M00023, partly present)
(1) Chorismate => Anthranilate. Chorismate + Ammonia <=> Anthranilate + Pyruvate + H2O (R00985, EC 4.1.3.27). Catalysed by anthranilate synthase component I: trpE (Rv1609). Alternatively: Chorismate + L-Glutamine <=> Anthranilate + Pyruvate + L-Glutamate (R00986, EC 4.1.3.27). Catalysed by anthranilate synthase component I: trpE.
(2) Anthranilate <=> N-(5-Phospho-D-ribosyl)anthranilate. N-(5-Phospho-D-ribosyl)anthranilate + Diphosphate <=> Anthranilate + 5-Phospho-alpha-D-ribose 1-diphosphate (R01073, EC 2.4.2.18). Catalysed by anthranilate phosphoribosyltransferase: trpD (Rv2192c).
(3) N-(5-Phospho-D-ribosyl)anthranilate <=> 1-(2-Carboxyphenylamino)-1-deoxy-D-ribulose 5-phosphate (R03509, EC 5.3.1.24). Catalysed by phosphoribosyl isomerase A: hisA (Rv1603).
(4) 1-(2-Carboxyphenylamino)-1-deoxy-D-ribulose 5-phosphate <=> Indoleglycerol phosphate. 1-(2-Carboxyphenylamino)-1-deoxy-D-ribulose 5-phosphate <=> Indoleglycerol phosphate + CO2 + H2O (R03508, EC 4.1.1.48). Catalysed by indole-3-glycerol phosphate synthase: trpC (Rv1611).
(5) Indoleglycerol phosphate <=> L-Tryptophan. L-Serine + Indoleglycerol phosphate <=> L-Tryptophan + D-Glyceraldehyde 3-phosphate + H2O (R02722, EC 4.2.1.20). Catalysed by tryptophan synthase alpha chain: trpA (Rv1613); tryptophan synthase beta chain: trpB (Rv1612).

Phenylalanine biosynthesis, chorismate => phenylpyruvate => phenylalanine (module M00024, partly present)
(1) Chorismate <=> Prephenate (R01715, EC 5.4.99.5). Catalysed by chorismate mutase: *MtCM (Rv1885c), Rv0948c.
(2) Prephenate => Phenylpyruvate. Prephenate <=> Phenylpyruvate + H2O + CO2 (R01373, EC 4.2.1.51). Catalysed by prephenate dehydratase: pheA (Rv3838c).
(3) Phenylpyruvate <=> L-Phenylalanine. L-Phenylalanine + 2-Oxoglutarate <=> Phenylpyruvate + L-Glutamate (R00694, EC 2.6.1.9). Catalysed by histidinol-phosphate aminotransferase: hisC1 (Rv1600), hisC2 (Rv3772).

Tyrosine biosynthesis, chorismate => HPP => tyrosine (module M00025, partly present)
(1) Chorismate <=> Prephenate. Reaction R01715 (*MtCM, Rv0948c), as in step 1 of module M00024.
(2) Prephenate <=> 3-(4-Hydroxyphenyl)pyruvate. Prephenate + NAD+ <=> 3-(4-Hydroxyphenyl)pyruvate + CO2 + NADH + H+ (R01728, EC 1.3.1.12). Catalysed by prephenate dehydrogenase: tyrA (Rv3754).
(3) 3-(4-Hydroxyphenyl)pyruvate <=> L-Tyrosine. L-Tyrosine + 2-Oxoglutarate <=> 3-(4-Hydroxyphenyl)pyruvate + L-Glutamate (R00734, EC 2.6.1.9). Catalysed by histidinol-phosphate aminotransferase: hisC1, hisC2.

Further reactions
L-Arogenate => L-Phenylalanine. L-Arogenate <=> L-Phenylalanine + H2O + CO2 (R00691, EC 4.2.1.51). Catalysed by prephenate dehydratase: pheA.
Indoleglycerol phosphate <=> Indole. Indoleglycerol phosphate <=> Indole + D-Glyceraldehyde 3-phosphate (R02340, EC 4.2.1.20). Catalysed by tryptophan synthase alpha chain: trpA; tryptophan synthase beta chain: trpB.
Indole => L-Tryptophan. L-Serine + Indole <=> L-Tryptophan + H2O (R00674, EC 4.2.1.20). Catalysed by tryptophan synthase alpha chain: trpA; tryptophan synthase beta chain: trpB.
